# Monobactam biosynthesis - Streptomyces griseorubiginosus
KEGG pathway sge00261
Organism: Streptomyces griseorubiginosus (Prokaryotes > Bacteria > Actinomycetota > Streptomyces)
Genes are placed on KEGG's reference pathway by orthology. The organism may not use every step.
Class: Metabolism > Biosynthesis of other secondary metabolites

Monobactams are beta-lactam antibiotics containing a monocyclic beta-lactam nucleus, which is structurally different from penicillin and cephalosporin core structures with another fused ring. This diagram shows biosynthesis of nocardicin A, a naturally occurring monobactam, via the pentapeptide formed by condensation of L-4-hydroxyphenylglycine (L-pHPG), L-arginine and L-serine. Other naturally occurring monobactams are also shown but the biosynthetic pathway is not yet fully characterized. Sulfazecin and other 3-aminomonobactamic acid derivatives are derived from serine or threonine, and tabtoxinine-beta-lactam is a phytotoxin. Aztreonam, a synthetic monobactam originally isolated as SQ 26,180 from Chromobacterium violaceum, is the first clinically used monobactam.

## Reactions
* L-Aspartate => 4-Phospho-L-aspartate. ATP + L-Aspartate <=> ADP + 4-Phospho-L-aspartate (R00480, EC 2.7.2.4). Catalysed by aspartate kinase: ask (DWG14_03911).
* Sulfate => Adenylyl sulfate. ATP + Sulfate <=> Diphosphate + Adenylyl sulfate (R00529, EC 2.7.7.4). Catalysed by sulfate adenylyltransferase subunit 1: cysNC (DWG14_01976); sulfate adenylyltransferase subunit 2: cysD (DWG14_01975).
* Pyruvate + L-Aspartate 4-semialdehyde => (2S,4S)-4-Hydroxy-2,3,4,5-tetrahydrodipicolinate. L-Aspartate 4-semialdehyde + Pyruvate <=> (2S,4S)-4-Hydroxy-2,3,4,5-tetrahydrodipicolinate + H2O (R10147, EC 4.3.3.7). Catalysed by 4-hydroxy-tetrahydrodipicolinate synthase: dapA_2 (DWG14_02314), yagE (DWG14_05666), dapA_3 (DWG14_06470), DWG14_06508.
* (2S,4S)-4-Hydroxy-2,3,4,5-tetrahydrodipicolinate => 2,3,4,5-Tetrahydrodipicolinate. 2,3,4,5-Tetrahydrodipicolinate + NAD+ + H2O <=> (2S,4S)-4-Hydroxy-2,3,4,5-tetrahydrodipicolinate + NADH + H+ (R04198, EC 1.17.1.8). Catalysed by 4-hydroxy-tetrahydrodipicolinate reductase: dapB (DWG14_02319).
* (2S,4S)-4-Hydroxy-2,3,4,5-tetrahydrodipicolinate => 2,3,4,5-Tetrahydrodipicolinate. 2,3,4,5-Tetrahydrodipicolinate + NADP+ + H2O <=> (2S,4S)-4-Hydroxy-2,3,4,5-tetrahydrodipicolinate + NADPH + H+ (R04199, EC 1.17.1.8). Catalysed by 4-hydroxy-tetrahydrodipicolinate reductase: dapB.

## Other genes on the map
* asd_1 (DWG14_03910): Aspartate-semialdehyde dehydrogenase [K00133; EC 1.2.1.11]
* asd_2 (DWG14_05483): Aspartate-semialdehyde dehydrogenase [K00133; EC 1.2.1.11]
